Organism: Fluviibacter phosphoraccumulans. Proteins placed by automatic annotation (unreviewed entries).

Member: anhydro-N-acetylmuramic acid kinase (EC 2.7.1.170). Genes: anmK (ICHIAU1_02500, A0A7R6QV98)
  1,6-anhydro-N-acetyl-beta-muramate + ATP + H2O = N-acetyl-D-muramate 6-phosphate + ADP + H(+) [RHEA:24952]

Pathway: 1,6-anhydro-N-acetylmuramate degradation (amino-sugar metabolism) in Fluviibacter phosphoraccumulans.
